Reactions with no subsystem in Gemella asaccharolytica KA00071
Subsystem of EMBL GEMs Gemella asaccharolytica KA00071, a genome-scale metabolic model of Gemella asaccharolytica KA00071. It holds 11 reactions and 6 genes.

1. Hydroxymethylglutaryl CoA synthase (ir) (HMGCOASi), EC 2.3.3.10
   Acetoacetyl-CoA + Acetyl-CoA + H2O → Coenzyme A + H+ + Hydroxymethylglutaryl CoA  (cytosol)
   Genes: WP_066130410.1

2. Hydroxymethylglutaryl CoA reductase (ir) (HMGCOARi), EC 1.1.1.34
   2 H+ + 2 Nicotinamide adenine dinucleotide phosphate - reduced + Hydroxymethylglutaryl CoA → Coenzyme A + 2 Nicotinamide adenine dinucleotide phosphate + R Mevalonate  (cytosol)
   Genes: WP_066130407.1

3. Nicotinate phosphoribosyltransferase (NCTPPRT)
   Nicotinate D-ribonucleotide + Diphosphate ⇌ H+ + Nicotinate + 5-Phospho-alpha-D-ribose 1-diphosphate  (cytosol)
   Genes: WP_066131043.1

4. SCYSSL (SCYSSL_1)
   2 Reduced glutathione + S-Sulfo-L-cysteine ⇌ L-Cysteine + Oxidized glutathione + H+ + Sulfite  (cytosol)

5. Cysteine lyase (nadph) (CYSLY3)
   L-Cysteine + H+ + Nicotinamide adenine dinucleotide phosphate - reduced → L-Alanine + Hydrogen sulfide + Nicotinamide adenine dinucleotide phosphate  (cytosol)
   Genes: WP_066130232.1

6. Biomass reaction (Growth)
   0.000215957 10-Formyltetrahydrofolate + 0.497466 L-Alanine + 0.000215957 S-Adenosyl-L-methionine + 0.286451 L-Arginine + 0.233442 L-Asparagine + 0.233442 L-Aspartate + 52.4155 ATP + 0.00504062 Calcium + 0.00504062 Chloride + 0.000557809 Coenzyme A + 9.68419e-05 Co2+ + 0.129292 CTP + 0.000686609 Cu2+ + 0.0886878 L-Cysteine + 0.0253397 DATP + 0.0261638 DCTP + 0.0261638 DGTP + 0.0253397 DTTP + 0.000215957 Flavin adenine dinucleotide oxidized + 0.00650293 Fe2+ + 0.00756142 Fe3+ + 0.254849 L-Glutamine + 0.254849 L-Glutamate + 0.59329 Glycine + 0.208303 GTP + 47.0666 H2O + 0.0917461 L-Histidine + 0.281354 L-Isoleucine + 0.189029 Potassium + 0.436303 L-Leucine + 0.332324 L-Lysine + 0.148832 L-Methionine + 0.00840103 Magnesium + 0.000215957 5,10-Methylenetetrahydrofolate + 0.000669178 Mn2+ + 9.68419e-05 Menaquinol 8 + 0.00177318 Nicotinamide adenine dinucleotide + 0.000432883 Nicotinamide adenine dinucleotide phosphate + 0.179414 L-Phenylalanine + 0.214074 L-Proline + 0.000215957 Pyridoxal 5'-phosphate + 0.000215957 Riboflavin + 0.208977 L-Serine + 0.004201 Sulfate + 0.000215957 5,6,7,8-Tetrahydrofolate + 0.000215957 Thiamine diphosphate + 0.245675 L-Threonine + 0.0550478 L-Tryptophan + 0.133541 L-Tyrosine + 0.0968419 Undecaprenyl-diphospho-N-acetylmuramoyl-(N-acetylglucosamine)-L-ala-D-glu-meso-2,6-diaminopimeloyl-D-ala-D-ala + 0.139553 UTP + 0.409798 L-Valine + 0.000330231 Zinc → 52.2462 ADP + 52.2462 H+ + 52.242 Phosphate + 0.749462 Diphosphate  (cytosol)

7. Cysteine transaminase irreversible (CYSTAi), EC 2.6.1.3
   L-Glutamate + Mercaptopyruvate → 2-Oxoglutarate + L-Cysteine  (cytosol)
   Genes: WP_066128361.1

8. LL-diaminopimelate aminotransferase (DAPNH4T), EC 2.6.1.83
   LL-2,6-Diaminoheptanedioate + 2-Oxoglutarate → L-Glutamate + H+ + H2O + 2,3,4,5-Tetrahydrodipicolinate  (cytosol)

9. Cystathionine g lyase (CYSTGL_1)
   H2O + L Cystathionine → 2-Oxobutanoate + L-Cysteine + Ammonium  (cytosol)
   Genes: WP_066129733.1

10. Cystathionine b lyase (CYSTL_1)
   H2O + L Cystathionine → L-Homocysteine + Ammonium + Pyruvate  (cytosol)
   Genes: WP_066129733.1

11. Cystathionine b synthase (CYSTS_2)
   L-Homocysteine + L-Serine → H2O + L Cystathionine  (cytosol)